ecHepG2_batch (ecModels, ecHepG2): Fatty acid activation (endoplasmic reticular) (part 1 of 5)
Organism: Homo sapiens
765 reactions and 7 genes.

- ATP + CoA + oleate → pmet_HMR_2959 in the endoplasmic reticulum. (arm), encoded by ACSL4 or ACSL3 or SLC27A2 or ACSL1 or ACSL6 or ACSL5.
- 0.0095785 prot_O60488 [extracellular] + pmet_HMR_2959 [endoplasmic reticulum] → AMP [endoplasmic reticulum] + oleoyl-CoA [endoplasmic reticulum] + PPi [endoplasmic reticulum]. (No1), encoded by ACSL4.
- 0.0095785 prot_O95573 [extracellular] + pmet_HMR_2959 [endoplasmic reticulum] → AMP [endoplasmic reticulum] + oleoyl-CoA [endoplasmic reticulum] + PPi [endoplasmic reticulum]. (No2), encoded by ACSL3.
- 0.0095785 prot_O14975 [extracellular] + pmet_HMR_2959 [endoplasmic reticulum] → AMP [endoplasmic reticulum] + oleoyl-CoA [endoplasmic reticulum] + PPi [endoplasmic reticulum]. (No3), encoded by SLC27A2.
- 0.0095785 prot_P33121 [extracellular] + pmet_HMR_2959 [endoplasmic reticulum] → AMP [endoplasmic reticulum] + oleoyl-CoA [endoplasmic reticulum] + PPi [endoplasmic reticulum]. (No4), encoded by ACSL1.
- 0.0095785 prot_Q9UKU0 [extracellular] + pmet_HMR_2959 [endoplasmic reticulum] → AMP [endoplasmic reticulum] + oleoyl-CoA [endoplasmic reticulum] + PPi [endoplasmic reticulum]. (No5), encoded by ACSL6.
- 0.0095785 prot_Q9ULC5 [extracellular] + pmet_HMR_2959 [endoplasmic reticulum] → AMP [endoplasmic reticulum] + oleoyl-CoA [endoplasmic reticulum] + PPi [endoplasmic reticulum]. (No6), encoded by ACSL5.
- AMP + lauroyl-CoA + PPi → pmet_HMR_2942 in the endoplasmic reticulum. (arm), encoded by ACSL4 or ACSL3 or SLC27A2 or ACSL1 or ACSL6 or ACSL5.
- 0.00023148 prot_O60488 [extracellular] + pmet_HMR_2942 [endoplasmic reticulum] → ATP [endoplasmic reticulum] + CoA [endoplasmic reticulum] + lauric acid [endoplasmic reticulum]. (No1), encoded by ACSL4.
- ATP + CoA + lauric acid → pmet_HMR_2942_REV in the endoplasmic reticulum. (reversible) (arm), encoded by ACSL4 or ACSL3 or SLC27A2 or ACSL1 or ACSL6 or ACSL5.
- 0.0095785 prot_O60488 [extracellular] + pmet_HMR_2942_REV [endoplasmic reticulum] → AMP [endoplasmic reticulum] + lauroyl-CoA [endoplasmic reticulum] + PPi [endoplasmic reticulum]. (reversible) (No1), encoded by ACSL4.
- 0.0095785 prot_O95573 [extracellular] + pmet_HMR_2942_REV [endoplasmic reticulum] → AMP [endoplasmic reticulum] + lauroyl-CoA [endoplasmic reticulum] + PPi [endoplasmic reticulum]. (reversible) (No2), encoded by ACSL3.
- 0.0095785 prot_O14975 [extracellular] + pmet_HMR_2942_REV [endoplasmic reticulum] → AMP [endoplasmic reticulum] + lauroyl-CoA [endoplasmic reticulum] + PPi [endoplasmic reticulum]. (reversible) (No3), encoded by SLC27A2.
- 0.0095785 prot_P33121 [extracellular] + pmet_HMR_2942_REV [endoplasmic reticulum] → AMP [endoplasmic reticulum] + lauroyl-CoA [endoplasmic reticulum] + PPi [endoplasmic reticulum]. (reversible) (No4), encoded by ACSL1.
- 0.0095785 prot_Q9UKU0 [extracellular] + pmet_HMR_2942_REV [endoplasmic reticulum] → AMP [endoplasmic reticulum] + lauroyl-CoA [endoplasmic reticulum] + PPi [endoplasmic reticulum]. (reversible) (No5), encoded by ACSL6.
- 0.0095785 prot_Q9ULC5 [extracellular] + pmet_HMR_2942_REV [endoplasmic reticulum] → AMP [endoplasmic reticulum] + lauroyl-CoA [endoplasmic reticulum] + PPi [endoplasmic reticulum]. (reversible) (No6), encoded by ACSL5.
- 0.00023148 prot_O95573 [extracellular] + pmet_HMR_2942 [endoplasmic reticulum] → ATP [endoplasmic reticulum] + CoA [endoplasmic reticulum] + lauric acid [endoplasmic reticulum]. (No2), encoded by ACSL3.
- 0.00023148 prot_O14975 [extracellular] + pmet_HMR_2942 [endoplasmic reticulum] → ATP [endoplasmic reticulum] + CoA [endoplasmic reticulum] + lauric acid [endoplasmic reticulum]. (No3), encoded by SLC27A2.
- 0.00023148 prot_P33121 [extracellular] + pmet_HMR_2942 [endoplasmic reticulum] → ATP [endoplasmic reticulum] + CoA [endoplasmic reticulum] + lauric acid [endoplasmic reticulum]. (No4), encoded by ACSL1.
- 0.00023148 prot_Q9UKU0 [extracellular] + pmet_HMR_2942 [endoplasmic reticulum] → ATP [endoplasmic reticulum] + CoA [endoplasmic reticulum] + lauric acid [endoplasmic reticulum]. (No5), encoded by ACSL6.
- 0.00023148 prot_Q9ULC5 [extracellular] + pmet_HMR_2942 [endoplasmic reticulum] → ATP [endoplasmic reticulum] + CoA [endoplasmic reticulum] + lauric acid [endoplasmic reticulum]. (No6), encoded by ACSL5.
- AMP + PPi + tridecanoyl-CoA → pmet_HMR_2943 in the endoplasmic reticulum. (arm), encoded by ACSL4 or ACSL3 or SLC27A2 or ACSL1 or ACSL6 or ACSL5.
- 0.00023148 prot_O60488 [extracellular] + pmet_HMR_2943 [endoplasmic reticulum] → ATP [endoplasmic reticulum] + CoA [endoplasmic reticulum] + tridecylic acid [endoplasmic reticulum]. (No1), encoded by ACSL4.
- ATP + CoA + tridecylic acid → pmet_HMR_2943_REV in the endoplasmic reticulum. (reversible) (arm), encoded by ACSL4 or ACSL3 or SLC27A2 or ACSL1 or ACSL6 or ACSL5.
- 0.0095785 prot_O60488 [extracellular] + pmet_HMR_2943_REV [endoplasmic reticulum] → AMP [endoplasmic reticulum] + PPi [endoplasmic reticulum] + tridecanoyl-CoA [endoplasmic reticulum]. (reversible) (No1), encoded by ACSL4.
- 0.0095785 prot_O95573 [extracellular] + pmet_HMR_2943_REV [endoplasmic reticulum] → AMP [endoplasmic reticulum] + PPi [endoplasmic reticulum] + tridecanoyl-CoA [endoplasmic reticulum]. (reversible) (No2), encoded by ACSL3.
- 0.0095785 prot_O14975 [extracellular] + pmet_HMR_2943_REV [endoplasmic reticulum] → AMP [endoplasmic reticulum] + PPi [endoplasmic reticulum] + tridecanoyl-CoA [endoplasmic reticulum]. (reversible) (No3), encoded by SLC27A2.
- 0.0095785 prot_P33121 [extracellular] + pmet_HMR_2943_REV [endoplasmic reticulum] → AMP [endoplasmic reticulum] + PPi [endoplasmic reticulum] + tridecanoyl-CoA [endoplasmic reticulum]. (reversible) (No4), encoded by ACSL1.
- 0.0095785 prot_Q9UKU0 [extracellular] + pmet_HMR_2943_REV [endoplasmic reticulum] → AMP [endoplasmic reticulum] + PPi [endoplasmic reticulum] + tridecanoyl-CoA [endoplasmic reticulum]. (reversible) (No5), encoded by ACSL6.
- 0.0095785 prot_Q9ULC5 [extracellular] + pmet_HMR_2943_REV [endoplasmic reticulum] → AMP [endoplasmic reticulum] + PPi [endoplasmic reticulum] + tridecanoyl-CoA [endoplasmic reticulum]. (reversible) (No6), encoded by ACSL5.
- 0.00023148 prot_O95573 [extracellular] + pmet_HMR_2943 [endoplasmic reticulum] → ATP [endoplasmic reticulum] + CoA [endoplasmic reticulum] + tridecylic acid [endoplasmic reticulum]. (No2), encoded by ACSL3.
- 0.00023148 prot_O14975 [extracellular] + pmet_HMR_2943 [endoplasmic reticulum] → ATP [endoplasmic reticulum] + CoA [endoplasmic reticulum] + tridecylic acid [endoplasmic reticulum]. (No3), encoded by SLC27A2.
- 0.00023148 prot_P33121 [extracellular] + pmet_HMR_2943 [endoplasmic reticulum] → ATP [endoplasmic reticulum] + CoA [endoplasmic reticulum] + tridecylic acid [endoplasmic reticulum]. (No4), encoded by ACSL1.
- 0.00023148 prot_Q9UKU0 [extracellular] + pmet_HMR_2943 [endoplasmic reticulum] → ATP [endoplasmic reticulum] + CoA [endoplasmic reticulum] + tridecylic acid [endoplasmic reticulum]. (No5), encoded by ACSL6.
- 0.00023148 prot_Q9ULC5 [extracellular] + pmet_HMR_2943 [endoplasmic reticulum] → ATP [endoplasmic reticulum] + CoA [endoplasmic reticulum] + tridecylic acid [endoplasmic reticulum]. (No6), encoded by ACSL5.
- AMP + myristoyl-CoA + PPi → pmet_HMR_2944 in the endoplasmic reticulum. (arm), encoded by ACSL4 or ACSL3 or SLC27A2 or ACSL1 or ACSL6 or ACSL5.
- 0.00023148 prot_O60488 [extracellular] + pmet_HMR_2944 [endoplasmic reticulum] → ATP [endoplasmic reticulum] + CoA [endoplasmic reticulum] + myristic acid [endoplasmic reticulum]. (No1), encoded by ACSL4.
- ATP + CoA + myristic acid → pmet_HMR_2944_REV in the endoplasmic reticulum. (reversible) (arm), encoded by ACSL4 or ACSL3 or SLC27A2 or ACSL1 or ACSL6 or ACSL5.
- 0.0095785 prot_O60488 [extracellular] + pmet_HMR_2944_REV [endoplasmic reticulum] → AMP [endoplasmic reticulum] + myristoyl-CoA [endoplasmic reticulum] + PPi [endoplasmic reticulum]. (reversible) (No1), encoded by ACSL4.
- 0.0095785 prot_O95573 [extracellular] + pmet_HMR_2944_REV [endoplasmic reticulum] → AMP [endoplasmic reticulum] + myristoyl-CoA [endoplasmic reticulum] + PPi [endoplasmic reticulum]. (reversible) (No2), encoded by ACSL3.
- 0.0095785 prot_O14975 [extracellular] + pmet_HMR_2944_REV [endoplasmic reticulum] → AMP [endoplasmic reticulum] + myristoyl-CoA [endoplasmic reticulum] + PPi [endoplasmic reticulum]. (reversible) (No3), encoded by SLC27A2.
- 0.0095785 prot_P33121 [extracellular] + pmet_HMR_2944_REV [endoplasmic reticulum] → AMP [endoplasmic reticulum] + myristoyl-CoA [endoplasmic reticulum] + PPi [endoplasmic reticulum]. (reversible) (No4), encoded by ACSL1.
- 0.0095785 prot_Q9UKU0 [extracellular] + pmet_HMR_2944_REV [endoplasmic reticulum] → AMP [endoplasmic reticulum] + myristoyl-CoA [endoplasmic reticulum] + PPi [endoplasmic reticulum]. (reversible) (No5), encoded by ACSL6.
- 0.0095785 prot_Q9ULC5 [extracellular] + pmet_HMR_2944_REV [endoplasmic reticulum] → AMP [endoplasmic reticulum] + myristoyl-CoA [endoplasmic reticulum] + PPi [endoplasmic reticulum]. (reversible) (No6), encoded by ACSL5.
- 0.00023148 prot_O95573 [extracellular] + pmet_HMR_2944 [endoplasmic reticulum] → ATP [endoplasmic reticulum] + CoA [endoplasmic reticulum] + myristic acid [endoplasmic reticulum]. (No2), encoded by ACSL3.
- 0.00023148 prot_O14975 [extracellular] + pmet_HMR_2944 [endoplasmic reticulum] → ATP [endoplasmic reticulum] + CoA [endoplasmic reticulum] + myristic acid [endoplasmic reticulum]. (No3), encoded by SLC27A2.
- 0.00023148 prot_P33121 [extracellular] + pmet_HMR_2944 [endoplasmic reticulum] → ATP [endoplasmic reticulum] + CoA [endoplasmic reticulum] + myristic acid [endoplasmic reticulum]. (No4), encoded by ACSL1.
- 0.00023148 prot_Q9UKU0 [extracellular] + pmet_HMR_2944 [endoplasmic reticulum] → ATP [endoplasmic reticulum] + CoA [endoplasmic reticulum] + myristic acid [endoplasmic reticulum]. (No5), encoded by ACSL6.
- 0.00023148 prot_Q9ULC5 [extracellular] + pmet_HMR_2944 [endoplasmic reticulum] → ATP [endoplasmic reticulum] + CoA [endoplasmic reticulum] + myristic acid [endoplasmic reticulum]. (No6), encoded by ACSL5.
- 5-tetradecenoyl-CoA + AMP + PPi → pmet_HMR_2945 in the endoplasmic reticulum. (arm), encoded by ACSL4 or ACSL3 or SLC27A2 or ACSL1 or ACSL6 or ACSL5.
- 0.00023148 prot_O60488 [extracellular] + pmet_HMR_2945 [endoplasmic reticulum] → ATP [endoplasmic reticulum] + CoA [endoplasmic reticulum] + physeteric acid [endoplasmic reticulum]. (No1), encoded by ACSL4.
- ATP + CoA + physeteric acid → pmet_HMR_2945_REV in the endoplasmic reticulum. (reversible) (arm), encoded by ACSL4 or ACSL3 or SLC27A2 or ACSL1 or ACSL6 or ACSL5.
- 0.0095785 prot_O60488 [extracellular] + pmet_HMR_2945_REV [endoplasmic reticulum] → 5-tetradecenoyl-CoA [endoplasmic reticulum] + AMP [endoplasmic reticulum] + PPi [endoplasmic reticulum]. (reversible) (No1), encoded by ACSL4.
- 0.0095785 prot_O95573 [extracellular] + pmet_HMR_2945_REV [endoplasmic reticulum] → 5-tetradecenoyl-CoA [endoplasmic reticulum] + AMP [endoplasmic reticulum] + PPi [endoplasmic reticulum]. (reversible) (No2), encoded by ACSL3.
- 0.0095785 prot_O14975 [extracellular] + pmet_HMR_2945_REV [endoplasmic reticulum] → 5-tetradecenoyl-CoA [endoplasmic reticulum] + AMP [endoplasmic reticulum] + PPi [endoplasmic reticulum]. (reversible) (No3), encoded by SLC27A2.
- 0.0095785 prot_P33121 [extracellular] + pmet_HMR_2945_REV [endoplasmic reticulum] → 5-tetradecenoyl-CoA [endoplasmic reticulum] + AMP [endoplasmic reticulum] + PPi [endoplasmic reticulum]. (reversible) (No4), encoded by ACSL1.
- 0.0095785 prot_Q9UKU0 [extracellular] + pmet_HMR_2945_REV [endoplasmic reticulum] → 5-tetradecenoyl-CoA [endoplasmic reticulum] + AMP [endoplasmic reticulum] + PPi [endoplasmic reticulum]. (reversible) (No5), encoded by ACSL6.
- 0.0095785 prot_Q9ULC5 [extracellular] + pmet_HMR_2945_REV [endoplasmic reticulum] → 5-tetradecenoyl-CoA [endoplasmic reticulum] + AMP [endoplasmic reticulum] + PPi [endoplasmic reticulum]. (reversible) (No6), encoded by ACSL5.
- 0.00023148 prot_O95573 [extracellular] + pmet_HMR_2945 [endoplasmic reticulum] → ATP [endoplasmic reticulum] + CoA [endoplasmic reticulum] + physeteric acid [endoplasmic reticulum]. (No2), encoded by ACSL3.
- 0.00023148 prot_O14975 [extracellular] + pmet_HMR_2945 [endoplasmic reticulum] → ATP [endoplasmic reticulum] + CoA [endoplasmic reticulum] + physeteric acid [endoplasmic reticulum]. (No3), encoded by SLC27A2.
- 0.00023148 prot_P33121 [extracellular] + pmet_HMR_2945 [endoplasmic reticulum] → ATP [endoplasmic reticulum] + CoA [endoplasmic reticulum] + physeteric acid [endoplasmic reticulum]. (No4), encoded by ACSL1.
- 0.00023148 prot_Q9UKU0 [extracellular] + pmet_HMR_2945 [endoplasmic reticulum] → ATP [endoplasmic reticulum] + CoA [endoplasmic reticulum] + physeteric acid [endoplasmic reticulum]. (No5), encoded by ACSL6.
- 0.00023148 prot_Q9ULC5 [extracellular] + pmet_HMR_2945 [endoplasmic reticulum] → ATP [endoplasmic reticulum] + CoA [endoplasmic reticulum] + physeteric acid [endoplasmic reticulum]. (No6), encoded by ACSL5.
- (9E)-tetradecenoic acid + ATP + CoA → pmet_HMR_2946 in the endoplasmic reticulum. (arm), encoded by ACSL4 or ACSL3 or SLC27A2 or ACSL1 or ACSL6 or ACSL5.
- 0.0095785 prot_O60488 [extracellular] + pmet_HMR_2946 [endoplasmic reticulum] → (9E)-tetradecenoyl-CoA [endoplasmic reticulum] + AMP [endoplasmic reticulum] + PPi [endoplasmic reticulum]. (No1), encoded by ACSL4.
- (9E)-tetradecenoyl-CoA + AMP + PPi → pmet_HMR_2946_REV in the endoplasmic reticulum. (reversible) (arm), encoded by ACSL4 or ACSL3 or SLC27A2 or ACSL1 or ACSL6 or ACSL5.
- 0.00023148 prot_O60488 [extracellular] + pmet_HMR_2946_REV [endoplasmic reticulum] → (9E)-tetradecenoic acid [endoplasmic reticulum] + ATP [endoplasmic reticulum] + CoA [endoplasmic reticulum]. (reversible) (No1), encoded by ACSL4.
- 0.00023148 prot_O95573 [extracellular] + pmet_HMR_2946_REV [endoplasmic reticulum] → (9E)-tetradecenoic acid [endoplasmic reticulum] + ATP [endoplasmic reticulum] + CoA [endoplasmic reticulum]. (reversible) (No2), encoded by ACSL3.
- 0.00023148 prot_O14975 [extracellular] + pmet_HMR_2946_REV [endoplasmic reticulum] → (9E)-tetradecenoic acid [endoplasmic reticulum] + ATP [endoplasmic reticulum] + CoA [endoplasmic reticulum]. (reversible) (No3), encoded by SLC27A2.
- 0.00023148 prot_P33121 [extracellular] + pmet_HMR_2946_REV [endoplasmic reticulum] → (9E)-tetradecenoic acid [endoplasmic reticulum] + ATP [endoplasmic reticulum] + CoA [endoplasmic reticulum]. (reversible) (No4), encoded by ACSL1.
- 0.00023148 prot_Q9UKU0 [extracellular] + pmet_HMR_2946_REV [endoplasmic reticulum] → (9E)-tetradecenoic acid [endoplasmic reticulum] + ATP [endoplasmic reticulum] + CoA [endoplasmic reticulum]. (reversible) (No5), encoded by ACSL6.
- 0.00023148 prot_Q9ULC5 [extracellular] + pmet_HMR_2946_REV [endoplasmic reticulum] → (9E)-tetradecenoic acid [endoplasmic reticulum] + ATP [endoplasmic reticulum] + CoA [endoplasmic reticulum]. (reversible) (No6), encoded by ACSL5.
- 0.0095785 prot_O95573 [extracellular] + pmet_HMR_2946 [endoplasmic reticulum] → (9E)-tetradecenoyl-CoA [endoplasmic reticulum] + AMP [endoplasmic reticulum] + PPi [endoplasmic reticulum]. (No2), encoded by ACSL3.
- 0.0095785 prot_O14975 [extracellular] + pmet_HMR_2946 [endoplasmic reticulum] → (9E)-tetradecenoyl-CoA [endoplasmic reticulum] + AMP [endoplasmic reticulum] + PPi [endoplasmic reticulum]. (No3), encoded by SLC27A2.
- 0.0095785 prot_P33121 [extracellular] + pmet_HMR_2946 [endoplasmic reticulum] → (9E)-tetradecenoyl-CoA [endoplasmic reticulum] + AMP [endoplasmic reticulum] + PPi [endoplasmic reticulum]. (No4), encoded by ACSL1.
- 0.0095785 prot_Q9UKU0 [extracellular] + pmet_HMR_2946 [endoplasmic reticulum] → (9E)-tetradecenoyl-CoA [endoplasmic reticulum] + AMP [endoplasmic reticulum] + PPi [endoplasmic reticulum]. (No5), encoded by ACSL6.
- 0.0095785 prot_Q9ULC5 [extracellular] + pmet_HMR_2946 [endoplasmic reticulum] → (9E)-tetradecenoyl-CoA [endoplasmic reticulum] + AMP [endoplasmic reticulum] + PPi [endoplasmic reticulum]. (No6), encoded by ACSL5.
- (7Z)-tetradecenoic acid + ATP + CoA → pmet_HMR_2947 in the endoplasmic reticulum. (arm), encoded by ACSL4 or ACSL3 or SLC27A2 or ACSL1 or ACSL6 or ACSL5.
- 0.0095785 prot_O60488 [extracellular] + pmet_HMR_2947 [endoplasmic reticulum] → (7Z)-tetradecenoyl-CoA [endoplasmic reticulum] + AMP [endoplasmic reticulum] + PPi [endoplasmic reticulum]. (No1), encoded by ACSL4.
- (7Z)-tetradecenoyl-CoA + AMP + PPi → pmet_HMR_2947_REV in the endoplasmic reticulum. (reversible) (arm), encoded by ACSL4 or ACSL3 or SLC27A2 or ACSL1 or ACSL6 or ACSL5.
- 0.00023148 prot_O60488 [extracellular] + pmet_HMR_2947_REV [endoplasmic reticulum] → (7Z)-tetradecenoic acid [endoplasmic reticulum] + ATP [endoplasmic reticulum] + CoA [endoplasmic reticulum]. (reversible) (No1), encoded by ACSL4.
- 0.00023148 prot_O95573 [extracellular] + pmet_HMR_2947_REV [endoplasmic reticulum] → (7Z)-tetradecenoic acid [endoplasmic reticulum] + ATP [endoplasmic reticulum] + CoA [endoplasmic reticulum]. (reversible) (No2), encoded by ACSL3.
- 0.00023148 prot_O14975 [extracellular] + pmet_HMR_2947_REV [endoplasmic reticulum] → (7Z)-tetradecenoic acid [endoplasmic reticulum] + ATP [endoplasmic reticulum] + CoA [endoplasmic reticulum]. (reversible) (No3), encoded by SLC27A2.
- 0.00023148 prot_P33121 [extracellular] + pmet_HMR_2947_REV [endoplasmic reticulum] → (7Z)-tetradecenoic acid [endoplasmic reticulum] + ATP [endoplasmic reticulum] + CoA [endoplasmic reticulum]. (reversible) (No4), encoded by ACSL1.
- 0.00023148 prot_Q9UKU0 [extracellular] + pmet_HMR_2947_REV [endoplasmic reticulum] → (7Z)-tetradecenoic acid [endoplasmic reticulum] + ATP [endoplasmic reticulum] + CoA [endoplasmic reticulum]. (reversible) (No5), encoded by ACSL6.
- 0.00023148 prot_Q9ULC5 [extracellular] + pmet_HMR_2947_REV [endoplasmic reticulum] → (7Z)-tetradecenoic acid [endoplasmic reticulum] + ATP [endoplasmic reticulum] + CoA [endoplasmic reticulum]. (reversible) (No6), encoded by ACSL5.
- 0.0095785 prot_O95573 [extracellular] + pmet_HMR_2947 [endoplasmic reticulum] → (7Z)-tetradecenoyl-CoA [endoplasmic reticulum] + AMP [endoplasmic reticulum] + PPi [endoplasmic reticulum]. (No2), encoded by ACSL3.
- 0.0095785 prot_O14975 [extracellular] + pmet_HMR_2947 [endoplasmic reticulum] → (7Z)-tetradecenoyl-CoA [endoplasmic reticulum] + AMP [endoplasmic reticulum] + PPi [endoplasmic reticulum]. (No3), encoded by SLC27A2.
- 0.0095785 prot_P33121 [extracellular] + pmet_HMR_2947 [endoplasmic reticulum] → (7Z)-tetradecenoyl-CoA [endoplasmic reticulum] + AMP [endoplasmic reticulum] + PPi [endoplasmic reticulum]. (No4), encoded by ACSL1.
- 0.0095785 prot_Q9UKU0 [extracellular] + pmet_HMR_2947 [endoplasmic reticulum] → (7Z)-tetradecenoyl-CoA [endoplasmic reticulum] + AMP [endoplasmic reticulum] + PPi [endoplasmic reticulum]. (No5), encoded by ACSL6.
- 0.0095785 prot_Q9ULC5 [extracellular] + pmet_HMR_2947 [endoplasmic reticulum] → (7Z)-tetradecenoyl-CoA [endoplasmic reticulum] + AMP [endoplasmic reticulum] + PPi [endoplasmic reticulum]. (No6), encoded by ACSL5.
- AMP + pentadecanoyl-CoA + PPi → pmet_HMR_2948 in the endoplasmic reticulum. (arm), encoded by ACSL4 or ACSL3 or SLC27A2 or ACSL1 or ACSL6 or ACSL5.
- 0.00023148 prot_O60488 [extracellular] + pmet_HMR_2948 [endoplasmic reticulum] → ATP [endoplasmic reticulum] + CoA [endoplasmic reticulum] + pentadecylic acid [endoplasmic reticulum]. (No1), encoded by ACSL4.
- ATP + CoA + pentadecylic acid → pmet_HMR_2948_REV in the endoplasmic reticulum. (reversible) (arm), encoded by ACSL4 or ACSL3 or SLC27A2 or ACSL1 or ACSL6 or ACSL5.
- 0.0095785 prot_O60488 [extracellular] + pmet_HMR_2948_REV [endoplasmic reticulum] → AMP [endoplasmic reticulum] + pentadecanoyl-CoA [endoplasmic reticulum] + PPi [endoplasmic reticulum]. (reversible) (No1), encoded by ACSL4.
- 0.0095785 prot_O95573 [extracellular] + pmet_HMR_2948_REV [endoplasmic reticulum] → AMP [endoplasmic reticulum] + pentadecanoyl-CoA [endoplasmic reticulum] + PPi [endoplasmic reticulum]. (reversible) (No2), encoded by ACSL3.
- 0.0095785 prot_O14975 [extracellular] + pmet_HMR_2948_REV [endoplasmic reticulum] → AMP [endoplasmic reticulum] + pentadecanoyl-CoA [endoplasmic reticulum] + PPi [endoplasmic reticulum]. (reversible) (No3), encoded by SLC27A2.
- 0.0095785 prot_P33121 [extracellular] + pmet_HMR_2948_REV [endoplasmic reticulum] → AMP [endoplasmic reticulum] + pentadecanoyl-CoA [endoplasmic reticulum] + PPi [endoplasmic reticulum]. (reversible) (No4), encoded by ACSL1.
- 0.0095785 prot_Q9UKU0 [extracellular] + pmet_HMR_2948_REV [endoplasmic reticulum] → AMP [endoplasmic reticulum] + pentadecanoyl-CoA [endoplasmic reticulum] + PPi [endoplasmic reticulum]. (reversible) (No5), encoded by ACSL6.
- 0.0095785 prot_Q9ULC5 [extracellular] + pmet_HMR_2948_REV [endoplasmic reticulum] → AMP [endoplasmic reticulum] + pentadecanoyl-CoA [endoplasmic reticulum] + PPi [endoplasmic reticulum]. (reversible) (No6), encoded by ACSL5.
- 0.00023148 prot_O95573 [extracellular] + pmet_HMR_2948 [endoplasmic reticulum] → ATP [endoplasmic reticulum] + CoA [endoplasmic reticulum] + pentadecylic acid [endoplasmic reticulum]. (No2), encoded by ACSL3.
- 0.00023148 prot_O14975 [extracellular] + pmet_HMR_2948 [endoplasmic reticulum] → ATP [endoplasmic reticulum] + CoA [endoplasmic reticulum] + pentadecylic acid [endoplasmic reticulum]. (No3), encoded by SLC27A2.
- 0.00023148 prot_P33121 [extracellular] + pmet_HMR_2948 [endoplasmic reticulum] → ATP [endoplasmic reticulum] + CoA [endoplasmic reticulum] + pentadecylic acid [endoplasmic reticulum]. (No4), encoded by ACSL1.
- 0.00023148 prot_Q9UKU0 [extracellular] + pmet_HMR_2948 [endoplasmic reticulum] → ATP [endoplasmic reticulum] + CoA [endoplasmic reticulum] + pentadecylic acid [endoplasmic reticulum]. (No5), encoded by ACSL6.
- 0.00023148 prot_Q9ULC5 [extracellular] + pmet_HMR_2948 [endoplasmic reticulum] → ATP [endoplasmic reticulum] + CoA [endoplasmic reticulum] + pentadecylic acid [endoplasmic reticulum]. (No6), encoded by ACSL5.
- AMP + palmitoyl-CoA + PPi → pmet_HMR_2949 in the endoplasmic reticulum. (arm), encoded by ACSL4 or ACSL3 or SLC27A2 or ACSL1 or ACSL6 or ACSL5.
- 0.00023148 prot_O60488 [extracellular] + pmet_HMR_2949 [endoplasmic reticulum] → ATP [endoplasmic reticulum] + CoA [endoplasmic reticulum] + palmitate [endoplasmic reticulum]. (No1), encoded by ACSL4.
- ATP + CoA + palmitate → pmet_HMR_2949_REV in the endoplasmic reticulum. (reversible) (arm), encoded by ACSL4 or ACSL3 or SLC27A2 or ACSL1 or ACSL6 or ACSL5.
- 0.0095785 prot_O60488 [extracellular] + pmet_HMR_2949_REV [endoplasmic reticulum] → AMP [endoplasmic reticulum] + palmitoyl-CoA [endoplasmic reticulum] + PPi [endoplasmic reticulum]. (reversible) (No1), encoded by ACSL4.
- 0.0095785 prot_O95573 [extracellular] + pmet_HMR_2949_REV [endoplasmic reticulum] → AMP [endoplasmic reticulum] + palmitoyl-CoA [endoplasmic reticulum] + PPi [endoplasmic reticulum]. (reversible) (No2), encoded by ACSL3.
- 0.0095785 prot_O14975 [extracellular] + pmet_HMR_2949_REV [endoplasmic reticulum] → AMP [endoplasmic reticulum] + palmitoyl-CoA [endoplasmic reticulum] + PPi [endoplasmic reticulum]. (reversible) (No3), encoded by SLC27A2.
- 0.0095785 prot_P33121 [extracellular] + pmet_HMR_2949_REV [endoplasmic reticulum] → AMP [endoplasmic reticulum] + palmitoyl-CoA [endoplasmic reticulum] + PPi [endoplasmic reticulum]. (reversible) (No4), encoded by ACSL1.
- 0.0095785 prot_Q9UKU0 [extracellular] + pmet_HMR_2949_REV [endoplasmic reticulum] → AMP [endoplasmic reticulum] + palmitoyl-CoA [endoplasmic reticulum] + PPi [endoplasmic reticulum]. (reversible) (No5), encoded by ACSL6.
- 0.0095785 prot_Q9ULC5 [extracellular] + pmet_HMR_2949_REV [endoplasmic reticulum] → AMP [endoplasmic reticulum] + palmitoyl-CoA [endoplasmic reticulum] + PPi [endoplasmic reticulum]. (reversible) (No6), encoded by ACSL5.
- 0.00023148 prot_O95573 [extracellular] + pmet_HMR_2949 [endoplasmic reticulum] → ATP [endoplasmic reticulum] + CoA [endoplasmic reticulum] + palmitate [endoplasmic reticulum]. (No2), encoded by ACSL3.
- 0.00023148 prot_O14975 [extracellular] + pmet_HMR_2949 [endoplasmic reticulum] → ATP [endoplasmic reticulum] + CoA [endoplasmic reticulum] + palmitate [endoplasmic reticulum]. (No3), encoded by SLC27A2.
- 0.00023148 prot_P33121 [extracellular] + pmet_HMR_2949 [endoplasmic reticulum] → ATP [endoplasmic reticulum] + CoA [endoplasmic reticulum] + palmitate [endoplasmic reticulum]. (No4), encoded by ACSL1.
- 0.00023148 prot_Q9UKU0 [extracellular] + pmet_HMR_2949 [endoplasmic reticulum] → ATP [endoplasmic reticulum] + CoA [endoplasmic reticulum] + palmitate [endoplasmic reticulum]. (No5), encoded by ACSL6.
- 0.00023148 prot_Q9ULC5 [extracellular] + pmet_HMR_2949 [endoplasmic reticulum] → ATP [endoplasmic reticulum] + CoA [endoplasmic reticulum] + palmitate [endoplasmic reticulum]. (No6), encoded by ACSL5.
- 7-hexadecenoyl-CoA + AMP + PPi → pmet_HMR_2951 in the endoplasmic reticulum. (arm), encoded by ACSL4 or ACSL3 or SLC27A2 or ACSL1 or ACSL6 or ACSL5.
- 0.00023148 prot_O60488 [extracellular] + pmet_HMR_2951 [endoplasmic reticulum] → 7-palmitoleic acid [endoplasmic reticulum] + ATP [endoplasmic reticulum] + CoA [endoplasmic reticulum]. (No1), encoded by ACSL4.
- 7-palmitoleic acid + ATP + CoA → pmet_HMR_2951_REV in the endoplasmic reticulum. (reversible) (arm), encoded by ACSL4 or ACSL3 or SLC27A2 or ACSL1 or ACSL6 or ACSL5.
- 0.0095785 prot_O60488 [extracellular] + pmet_HMR_2951_REV [endoplasmic reticulum] → 7-hexadecenoyl-CoA [endoplasmic reticulum] + AMP [endoplasmic reticulum] + PPi [endoplasmic reticulum]. (reversible) (No1), encoded by ACSL4.
- 0.0095785 prot_O95573 [extracellular] + pmet_HMR_2951_REV [endoplasmic reticulum] → 7-hexadecenoyl-CoA [endoplasmic reticulum] + AMP [endoplasmic reticulum] + PPi [endoplasmic reticulum]. (reversible) (No2), encoded by ACSL3.
- 0.0095785 prot_O14975 [extracellular] + pmet_HMR_2951_REV [endoplasmic reticulum] → 7-hexadecenoyl-CoA [endoplasmic reticulum] + AMP [endoplasmic reticulum] + PPi [endoplasmic reticulum]. (reversible) (No3), encoded by SLC27A2.
- 0.0095785 prot_P33121 [extracellular] + pmet_HMR_2951_REV [endoplasmic reticulum] → 7-hexadecenoyl-CoA [endoplasmic reticulum] + AMP [endoplasmic reticulum] + PPi [endoplasmic reticulum]. (reversible) (No4), encoded by ACSL1.
- 0.0095785 prot_Q9UKU0 [extracellular] + pmet_HMR_2951_REV [endoplasmic reticulum] → 7-hexadecenoyl-CoA [endoplasmic reticulum] + AMP [endoplasmic reticulum] + PPi [endoplasmic reticulum]. (reversible) (No5), encoded by ACSL6.
- 0.0095785 prot_Q9ULC5 [extracellular] + pmet_HMR_2951_REV [endoplasmic reticulum] → 7-hexadecenoyl-CoA [endoplasmic reticulum] + AMP [endoplasmic reticulum] + PPi [endoplasmic reticulum]. (reversible) (No6), encoded by ACSL5.
- 0.00023148 prot_O95573 [extracellular] + pmet_HMR_2951 [endoplasmic reticulum] → 7-palmitoleic acid [endoplasmic reticulum] + ATP [endoplasmic reticulum] + CoA [endoplasmic reticulum]. (No2), encoded by ACSL3.
- 0.00023148 prot_O14975 [extracellular] + pmet_HMR_2951 [endoplasmic reticulum] → 7-palmitoleic acid [endoplasmic reticulum] + ATP [endoplasmic reticulum] + CoA [endoplasmic reticulum]. (No3), encoded by SLC27A2.
- 0.00023148 prot_P33121 [extracellular] + pmet_HMR_2951 [endoplasmic reticulum] → 7-palmitoleic acid [endoplasmic reticulum] + ATP [endoplasmic reticulum] + CoA [endoplasmic reticulum]. (No4), encoded by ACSL1.
- 0.00023148 prot_Q9UKU0 [extracellular] + pmet_HMR_2951 [endoplasmic reticulum] → 7-palmitoleic acid [endoplasmic reticulum] + ATP [endoplasmic reticulum] + CoA [endoplasmic reticulum]. (No5), encoded by ACSL6.
- 0.00023148 prot_Q9ULC5 [extracellular] + pmet_HMR_2951 [endoplasmic reticulum] → 7-palmitoleic acid [endoplasmic reticulum] + ATP [endoplasmic reticulum] + CoA [endoplasmic reticulum]. (No6), encoded by ACSL5.
- AMP + palmitoleoyl-CoA + PPi → pmet_HMR_2952 in the endoplasmic reticulum. (arm), encoded by ACSL4 or ACSL3 or SLC27A2 or ACSL1 or ACSL6 or ACSL5.
- 0.00023148 prot_O60488 [extracellular] + pmet_HMR_2952 [endoplasmic reticulum] → ATP [endoplasmic reticulum] + CoA [endoplasmic reticulum] + palmitolate [endoplasmic reticulum]. (No1), encoded by ACSL4.
- ATP + CoA + palmitolate → pmet_HMR_2952_REV in the endoplasmic reticulum. (reversible) (arm), encoded by ACSL4 or ACSL3 or SLC27A2 or ACSL1 or ACSL6 or ACSL5.
- 0.0095785 prot_O60488 [extracellular] + pmet_HMR_2952_REV [endoplasmic reticulum] → AMP [endoplasmic reticulum] + palmitoleoyl-CoA [endoplasmic reticulum] + PPi [endoplasmic reticulum]. (reversible) (No1), encoded by ACSL4.
- 0.0095785 prot_O95573 [extracellular] + pmet_HMR_2952_REV [endoplasmic reticulum] → AMP [endoplasmic reticulum] + palmitoleoyl-CoA [endoplasmic reticulum] + PPi [endoplasmic reticulum]. (reversible) (No2), encoded by ACSL3.
- 0.0095785 prot_O14975 [extracellular] + pmet_HMR_2952_REV [endoplasmic reticulum] → AMP [endoplasmic reticulum] + palmitoleoyl-CoA [endoplasmic reticulum] + PPi [endoplasmic reticulum]. (reversible) (No3), encoded by SLC27A2.
- 0.0095785 prot_P33121 [extracellular] + pmet_HMR_2952_REV [endoplasmic reticulum] → AMP [endoplasmic reticulum] + palmitoleoyl-CoA [endoplasmic reticulum] + PPi [endoplasmic reticulum]. (reversible) (No4), encoded by ACSL1.
- 0.0095785 prot_Q9UKU0 [extracellular] + pmet_HMR_2952_REV [endoplasmic reticulum] → AMP [endoplasmic reticulum] + palmitoleoyl-CoA [endoplasmic reticulum] + PPi [endoplasmic reticulum]. (reversible) (No5), encoded by ACSL6.
- 0.0095785 prot_Q9ULC5 [extracellular] + pmet_HMR_2952_REV [endoplasmic reticulum] → AMP [endoplasmic reticulum] + palmitoleoyl-CoA [endoplasmic reticulum] + PPi [endoplasmic reticulum]. (reversible) (No6), encoded by ACSL5.
- 0.00023148 prot_O95573 [extracellular] + pmet_HMR_2952 [endoplasmic reticulum] → ATP [endoplasmic reticulum] + CoA [endoplasmic reticulum] + palmitolate [endoplasmic reticulum]. (No2), encoded by ACSL3.
- 0.00023148 prot_O14975 [extracellular] + pmet_HMR_2952 [endoplasmic reticulum] → ATP [endoplasmic reticulum] + CoA [endoplasmic reticulum] + palmitolate [endoplasmic reticulum]. (No3), encoded by SLC27A2.
- 0.00023148 prot_P33121 [extracellular] + pmet_HMR_2952 [endoplasmic reticulum] → ATP [endoplasmic reticulum] + CoA [endoplasmic reticulum] + palmitolate [endoplasmic reticulum]. (No4), encoded by ACSL1.
- 0.00023148 prot_Q9UKU0 [extracellular] + pmet_HMR_2952 [endoplasmic reticulum] → ATP [endoplasmic reticulum] + CoA [endoplasmic reticulum] + palmitolate [endoplasmic reticulum]. (No5), encoded by ACSL6.
- 0.00023148 prot_Q9ULC5 [extracellular] + pmet_HMR_2952 [endoplasmic reticulum] → ATP [endoplasmic reticulum] + CoA [endoplasmic reticulum] + palmitolate [endoplasmic reticulum]. (No6), encoded by ACSL5.
- AMP + heptadecanoyl-CoA + PPi → pmet_HMR_2954 in the endoplasmic reticulum. (arm), encoded by ACSL4 or ACSL3 or SLC27A2 or ACSL1 or ACSL6 or ACSL5.
- 0.00023148 prot_O60488 [extracellular] + pmet_HMR_2954 [endoplasmic reticulum] → ATP [endoplasmic reticulum] + CoA [endoplasmic reticulum] + margaric acid [endoplasmic reticulum]. (No1), encoded by ACSL4.
- ATP + CoA + margaric acid → pmet_HMR_2954_REV in the endoplasmic reticulum. (reversible) (arm), encoded by ACSL4 or ACSL3 or SLC27A2 or ACSL1 or ACSL6 or ACSL5.
- 0.0095785 prot_O60488 [extracellular] + pmet_HMR_2954_REV [endoplasmic reticulum] → AMP [endoplasmic reticulum] + heptadecanoyl-CoA [endoplasmic reticulum] + PPi [endoplasmic reticulum]. (reversible) (No1), encoded by ACSL4.
- 0.0095785 prot_O95573 [extracellular] + pmet_HMR_2954_REV [endoplasmic reticulum] → AMP [endoplasmic reticulum] + heptadecanoyl-CoA [endoplasmic reticulum] + PPi [endoplasmic reticulum]. (reversible) (No2), encoded by ACSL3.
- 0.0095785 prot_O14975 [extracellular] + pmet_HMR_2954_REV [endoplasmic reticulum] → AMP [endoplasmic reticulum] + heptadecanoyl-CoA [endoplasmic reticulum] + PPi [endoplasmic reticulum]. (reversible) (No3), encoded by SLC27A2.
- 0.0095785 prot_P33121 [extracellular] + pmet_HMR_2954_REV [endoplasmic reticulum] → AMP [endoplasmic reticulum] + heptadecanoyl-CoA [endoplasmic reticulum] + PPi [endoplasmic reticulum]. (reversible) (No4), encoded by ACSL1.
- 0.0095785 prot_Q9UKU0 [extracellular] + pmet_HMR_2954_REV [endoplasmic reticulum] → AMP [endoplasmic reticulum] + heptadecanoyl-CoA [endoplasmic reticulum] + PPi [endoplasmic reticulum]. (reversible) (No5), encoded by ACSL6.
- 0.0095785 prot_Q9ULC5 [extracellular] + pmet_HMR_2954_REV [endoplasmic reticulum] → AMP [endoplasmic reticulum] + heptadecanoyl-CoA [endoplasmic reticulum] + PPi [endoplasmic reticulum]. (reversible) (No6), encoded by ACSL5.
- 0.00023148 prot_O95573 [extracellular] + pmet_HMR_2954 [endoplasmic reticulum] → ATP [endoplasmic reticulum] + CoA [endoplasmic reticulum] + margaric acid [endoplasmic reticulum]. (No2), encoded by ACSL3.